Organism: Photobacterium profundum SS9. Proteins placed by automatic annotation (unreviewed entries).

Member: 3-hydroxyisobutyrate dehydrogenase (EC 1.1.1.31). Genes: BPP1554 (PBPRB1107, Q6LIA1)
  3-hydroxy-2-methylpropanoate + NAD(+) = 2-methyl-3-oxopropanoate + NADH + H(+) [RHEA:17681]

Pathway: L-valine degradation (amino-acid degradation) in Photobacterium profundum SS9.
